MapMan bin: Redox homeostasis > thiol-based redox regulation > thioredoxin reductase activities > NADPH-dependent thioredoxin reductase
Species: Brassica napus
Database: MapMan bin assignment (PLAZA 5.0)
Identifier: 10.4.1.1
Parent bin: Redox homeostasis > thiol-based redox regulation > thioredoxin reductase activities

Genes assigned to this bin (22):
- A01p06790
- A03p23360
- A03p63560
- A04p12460
- A05p02410
- A05p04620
- A06p33980
- A06p46290
- A07p08670
- A08p21860
- A09p11350
- A09p11360
- C03p27880
- C03p58390
- C03p79070
- C03p80680
- C04p02860
- C06p20790
- C07p01060
- C07p61150
- C09p13370
- C09p13380
